# Ubiquinone and other terpenoid-quinone biosynthesis - Castellaniella defragrans
KEGG pathway cdn00130
Organism: Castellaniella defragrans (Prokaryotes > Bacteria > Betaproteobacteria > Castellaniella)
Derived from the reference map by orthology, which does not show that the pathway is active here.
Class: Metabolism > Metabolism of cofactors and vitamins

[Ubiquinone biosynthesis, prokaryotes, chorismate (+ polyprenyl-PP) => ubiquinol (module M00117, complete in this genome)]
(1) Chorismate <=> 4-Hydroxybenzoate. 4-Hydroxybenzoate + Pyruvate <=> Chorismate (R01302, EC 4.1.3.40). Catalysed by chorismate lyase: BN940_08796.
(2) 4-Hydroxybenzoate + all-trans-Polyprenyl diphosphate => 4-Hydroxy-3-polyprenylbenzoate. all-trans-Polyprenyl diphosphate + 4-Hydroxybenzoate <=> 4-Hydroxy-3-polyprenylbenzoate + Diphosphate (R05000, EC 2.5.1.39). Catalysed by 4-hydroxybenzoate polyprenyltransferase: BN940_01966.
(3) 4-Hydroxy-3-polyprenylbenzoate => 2-Polyprenylphenol. 2-Polyprenylphenol + CO2 <=> 4-Hydroxy-3-polyprenylbenzoate (R04985, EC 4.1.1.98). Catalysed by 4-hydroxy-3-polyprenylbenzoate decarboxylase: BN940_15346; flavin prenyltransferase: BN940_03026.
(4) 2-Polyprenylphenol => 2-Polyprenyl-6-hydroxyphenol. 2-Polyprenylphenol + NADPH + H+ + Oxygen <=> 2-Polyprenyl-6-hydroxyphenol + NADP+ + H2O (R08768, EC 1.14.13.240). Catalysed by 2-polyprenylphenol 6-hydroxylase: BN940_17286.
(5) 2-Polyprenyl-6-hydroxyphenol => 2-Polyprenyl-6-methoxyphenol. 2-Polyprenyl-6-hydroxyphenol + S-Adenosyl-L-methionine <=> 2-Polyprenyl-6-methoxyphenol + S-Adenosyl-L-homocysteine (R08769, EC 2.1.1.222). Catalysed by 2-polyprenyl-6-hydroxyphenyl methylase / 3-demethylubiquinone-9 3-methyltransferase: BN940_07136.
(6) 2-Polyprenyl-6-methoxyphenol => 2-Methoxy-6-all-trans-polyprenyl-1,4-benzoquinol. 2-Polyprenyl-6-methoxyphenol + Oxygen <=> 2-Methoxy-6-all-trans-polyprenyl-1,4-benzoquinol + H2O (R12658, EC 1.14.13.-). Catalysed by 2-octaprenyl-6-methoxyphenol hydroxylase: BN940_14546.
(7) 2-Methoxy-6-all-trans-polyprenyl-1,4-benzoquinol => 5-Methoxy-2-methyl-3-(all-trans-polyprenyl)benzene-1,4-diol. S-Adenosyl-L-methionine + 2-Methoxy-6-all-trans-polyprenyl-1,4-benzoquinol <=> S-Adenosyl-L-homocysteine + 5-Methoxy-2-methyl-3-(all-trans-polyprenyl)benzene-1,4-diol (R09737, EC 2.1.1.201). Catalysed by demethylmenaquinone methyltransferase / 2-methoxy-6-polyprenyl-1,4-benzoquinol methylase: BN940_03456.
(8) 5-Methoxy-2-methyl-3-(all-trans-polyprenyl)benzene-1,4-diol => 3-Demethylubiquinol. 5-Methoxy-2-methyl-3-(all-trans-polyprenyl)benzene-1,4-diol + Reduced acceptor + Oxygen <=> 3-Demethylubiquinol + Acceptor + H2O (R12067, EC 1.14.99.60). Catalysed by 3-demethoxyubiquinol 3-hydroxylase: BN940_16466.
(9) 3-Demethylubiquinol => Ubiquinol. S-Adenosyl-L-methionine + 3-Demethylubiquinol <=> S-Adenosyl-L-homocysteine + Ubiquinol (R12657, EC 2.1.1.64). Catalysed by 2-polyprenyl-6-hydroxyphenyl methylase / 3-demethylubiquinone-9 3-methyltransferase: BN940_07136.

[Ubiquinone biosynthesis, O2-independent, prokaryotes, chorismate (+ polyprenyl-PP) => ubiquinol (module M00989, complete in this genome)]
(1) Chorismate <=> 4-Hydroxybenzoate. Reaction R01302 (BN940_08796), as in step 1 of module M00117.
(2) 4-Hydroxybenzoate + all-trans-Polyprenyl diphosphate => 4-Hydroxy-3-polyprenylbenzoate. Reaction R05000 (BN940_01966), as in step 2 of module M00117.
(3) 4-Hydroxy-3-polyprenylbenzoate => 2-Polyprenylphenol. Reaction R04985 (BN940_15346, BN940_03026), as in step 3 of module M00117.
(4) 2-Polyprenylphenol => 2-Polyprenyl-6-hydroxyphenol. 2-Polyprenylphenol + Prephenate + Acceptor <=> 2-Polyprenyl-6-hydroxyphenol + Phenylpyruvate + CO2 + Reduced acceptor (R13439, EC 1.97.1.15). Catalysed by 2-(all-trans-polyprenyl)phenol 6-hydroxylase (prephenate) UbiU: BN940_07811; 2-(all-trans-polyprenyl)phenol 6-hydroxylase (prephenate) UbiV: BN940_07816.
(5) 2-Polyprenyl-6-hydroxyphenol => 2-Polyprenyl-6-methoxyphenol. Reaction R08769 (BN940_07136), as in step 5 of module M00117.
(6) 2-Polyprenyl-6-methoxyphenol => 2-Methoxy-6-all-trans-polyprenyl-1,4-benzoquinol. 2-Polyprenyl-6-methoxyphenol + Prephenate + Acceptor <=> 2-Methoxy-6-all-trans-polyprenyl-1,4-benzoquinol + Phenylpyruvate + CO2 + Reduced acceptor (R13440, EC 1.97.1.15). Catalysed by 2-(all-trans-polyprenyl)phenol 6-hydroxylase (prephenate) UbiU: BN940_07811; 2-(all-trans-polyprenyl)phenol 6-hydroxylase (prephenate) UbiV: BN940_07816.
(7) 2-Methoxy-6-all-trans-polyprenyl-1,4-benzoquinol => 5-Methoxy-2-methyl-3-(all-trans-polyprenyl)benzene-1,4-diol. Reaction R09737 (BN940_03456), as in step 7 of module M00117.
(8) 5-Methoxy-2-methyl-3-(all-trans-polyprenyl)benzene-1,4-diol => 3-Demethylubiquinol. 5-Methoxy-2-methyl-3-(all-trans-polyprenyl)benzene-1,4-diol + Prephenate + Acceptor <=> 3-Demethylubiquinol + Phenylpyruvate + CO2 + Reduced acceptor (R13441, EC 1.97.1.15). Catalysed by 2-(all-trans-polyprenyl)phenol 6-hydroxylase (prephenate) UbiU: BN940_07811; 2-(all-trans-polyprenyl)phenol 6-hydroxylase (prephenate) UbiV: BN940_07816.
(9) 3-Demethylubiquinol => Ubiquinol. Reaction R12657 (BN940_07136), as in step 9 of module M00117.

[Further reactions]
  Chorismate <=> Isochorismate (R01717, EC 5.4.4.2). Catalysed by isochorismate synthase: BN940_00301.
  Demethylmenaquinol => Menaquinol. Demethylmenaquinol + S-Adenosyl-L-methionine <=> Menaquinol + S-Adenosyl-L-homocysteine (R09736, EC 2.1.1.163). Catalysed by demethylmenaquinone methyltransferase / 2-methoxy-6-polyprenyl-1,4-benzoquinol methylase: BN940_03456.
  Phylloquinone => Phylloquinol. Phylloquinone + NADH + H+ <=> Phylloquinol + NAD+ (R03816, EC 1.6.5.2). Catalysed by NAD(P)H dehydrogenase (quinone): BN940_06956; NAD(P)H dehydrogenase (quinone): BN940_08046.
  Links 2-Polyprenyl-3-methyl-6-methoxy-1,4-benzoquinone and 2-Polyprenyl-3-methyl-5-hydroxy-6-methoxy-1,4-benzoquinone. 2-Polyprenyl-3-methyl-6-methoxy-1,4-benzoquinone + Reduced acceptor + Oxygen <=> 2-Polyprenyl-3-methyl-5-hydroxy-6-methoxy-1,4-benzoquinone + Acceptor + H2O (R08775, EC 1.14.13.-). Catalysed by 3-demethoxyubiquinol 3-hydroxylase: BN940_16466.
  Menaquinone => Menaquinol. Menaquinone + H+ + NADH <=> Menaquinol + NAD+ (R02964, EC 1.6.5.2). Catalysed by NAD(P)H dehydrogenase (quinone): BN940_06956; NAD(P)H dehydrogenase (quinone): BN940_08046.
  3-(4-Hydroxyphenyl)pyruvate => Homogentisate. 3-(4-Hydroxyphenyl)pyruvate + Oxygen <=> Homogentisate + CO2 (R02521, EC 1.13.11.27). Catalysed by 4-hydroxyphenylpyruvate dioxygenase: BN940_00671, BN940_16856.
  4-Hydroxybenzoyl-CoA => 4-Hydroxybenzoate. 4-Hydroxybenzoyl-CoA + H2O <=> 4-Hydroxybenzoate + CoA (R01301, EC 3.1.2.23). Catalysed by 4-hydroxybenzoyl-CoA thioesterase: BN940_15386.
  2-Polyprenyl-6-methoxyphenol + Oxygen <=> 2-Polyprenyl-6-methoxy-1,4-benzoquinone + H2O (R08773, EC 1.14.13.-). Catalysed by 2-octaprenyl-6-methoxyphenol hydroxylase: BN940_14546.
  2-Polyprenyl-6-methoxy-1,4-benzoquinone + S-Adenosyl-L-methionine <=> 2-Polyprenyl-3-methyl-6-methoxy-1,4-benzoquinone + S-Adenosyl-L-homocysteine (R08774). Catalysed by demethylmenaquinone methyltransferase / 2-methoxy-6-polyprenyl-1,4-benzoquinol methylase: BN940_03456.

[Other genes on the map]
  BN940_07821: Putative lipid carrier protein [K24843]

[Modules complete in this genome]
  Ubiquinone biosynthesis, prokaryotes, chorismate (+ polyprenyl-PP) => ubiquinol (M00117)
  Ubiquinone biosynthesis, O2-independent, prokaryotes, chorismate (+ polyprenyl-PP) => ubiquinol (M00989)
